Organism: Camelina sativa
Source: PlantRegMap
Method: promoter motif matches that lie in conserved elements or pass the FunTFBS conservation filter

Targets with a functional binding site (FunTFBS) (649):
Csa00485s050, Csa00532s280, Csa00668s020, Csa01g001090, Csa01g001100, Csa01g001620, Csa01g001950, Csa01g002640, Csa01g003020, Csa01g003030, Csa01g005000, Csa01g005920, Csa01g009130, Csa01g009270, Csa01g011260, Csa01g015390, Csa01g018270, Csa01g019300, Csa01g020470, Csa01g020790, Csa01g022460, Csa01g024260, Csa01g027520, Csa01g031600, Csa01g031720,
Csa01g044540, Csa01g044550, Csa02g001370, Csa02g005330, Csa02g005690, Csa02g009740, Csa02g016090, Csa02g040650, Csa02g041750, Csa02g043280, Csa02g043360, Csa02g044750, Csa02g047730, Csa02g047740, Csa02g052110, Csa02g057580, Csa02g057770, Csa02g064060, Csa02g064070, Csa02g067520, Csa02g067880, Csa02g067890, Csa02g069970, Csa02g069980, Csa02g071540,
Csa02g071550, Csa02g072310, Csa02g073850, Csa02g074050, Csa03g001730, Csa03g002880, Csa03g002890, Csa03g005870, Csa03g007210, Csa03g010880, Csa03g011310, Csa03g012720, Csa03g012850, Csa03g014090, Csa03g014600, Csa03g016340, Csa03g016750, Csa03g018940, Csa03g018950, Csa03g020310, Csa03g020320, Csa03g020880, Csa03g021010, Csa03g022630, Csa03g023300,
Csa03g023450, Csa03g026150, Csa03g028130, Csa03g028870, Csa03g034870, Csa03g034880, Csa03g037080, Csa03g038630, Csa03g046640, Csa03g052990, Csa03g056450, Csa03g058240, Csa03g059470, Csa04g003050, Csa04g012190, Csa04g014970, Csa04g029810, Csa04g033760, Csa04g036390, Csa04g036540, Csa04g037420, Csa04g037910, Csa04g038980, Csa04g039410, Csa04g039870,
Csa04g041800, Csa04g043990, Csa04g044360, Csa04g046910, Csa04g049000, Csa04g049410, Csa04g049710, Csa04g050120, Csa04g050440, Csa04g051130, Csa04g051710, Csa04g051720, Csa04g052070, Csa04g053880, Csa04g056030, Csa04g059220, Csa04g060610, Csa04g060750, Csa04g062450, Csa04g062460, Csa04g062500, Csa04g062610, Csa04g062790, Csa04g063550, Csa04g064930,
Csa05g002370, Csa05g003220, Csa05g003230, Csa05g003240, Csa05g003250, Csa05g003340, Csa05g005500, Csa05g005510, Csa05g005670, Csa05g005680, Csa05g007310, Csa05g008820, Csa05g009340, Csa05g011050, Csa05g014140, Csa05g015120, Csa05g015410, Csa05g015420, Csa05g015520, Csa05g016120, Csa05g016290, Csa05g016960, Csa05g016980, Csa05g017450, Csa05g017850,
Csa05g018600, Csa05g020620, Csa05g021090, Csa05g041280, Csa05g041590, Csa05g044950, Csa05g059440, Csa05g059450, Csa05g067300, Csa05g067360, Csa05g084780, Csa05g085670, Csa05g086190, Csa05g090290, Csa05g093640, Csa05g094770, Csa05g094780, Csa05g095310, Csa05g095530, Csa06g004530, Csa06g006660, Csa06g009100, Csa06g012620, Csa06g023680, Csa06g024740,
Csa06g026010, Csa06g026020, Csa06g026580, Csa06g027470, Csa06g027650, Csa06g027840, Csa06g028170, Csa06g028300, Csa06g028970, Csa06g033250, Csa06g033670, Csa06g035420, Csa06g037130, Csa06g039550, Csa06g040780, Csa06g040880, Csa06g040890, Csa06g043100, Csa06g047510, Csa06g048790, Csa06g049330, Csa06g051000, Csa06g051110, Csa06g051310, Csa06g052150,
Csa06g052360, Csa07g001460, Csa07g002370, Csa07g002500, Csa07g003100, Csa07g004130, Csa07g004710, Csa07g004850, Csa07g005450, Csa07g011780, Csa07g015390, Csa07g016060, Csa07g023370, Csa07g026040, Csa07g027970, Csa07g027990, Csa07g033370, Csa07g034160, Csa07g035700, Csa07g036190, Csa07g038290, Csa07g039420, Csa07g040130, Csa07g040190, Csa07g040200,
Csa07g045900, Csa07g053380, Csa07g053390, Csa07g054400, Csa07g056560, Csa07g057700, Csa07g058140, Csa07g059240, Csa07g059410, Csa07g059740, Csa07g060230, Csa07g061160, Csa07g063950, Csa07g064730, Csa07g065160, Csa08g004690, Csa08g004850, Csa08g008550, Csa08g009000, Csa08g011640, Csa08g022700, Csa08g022710, Csa08g027480, Csa08g028140, Csa08g030000,
Csa08g035050, Csa08g044230, Csa08g049380, Csa08g052020, Csa08g053780, Csa08g056230, Csa08g056520, Csa08g057120, Csa08g059210, Csa08g059880, Csa08g060720, Csa08g061320, Csa08g061480, Csa08g063420, Csa09g042740, Csa09g052320, Csa09g055770, Csa09g058690, Csa09g058850, Csa09g058860, Csa09g059130, Csa09g059140, Csa09g061300, Csa09g062270, Csa09g069370,
Csa09g070000, Csa09g070430, Csa09g071260, Csa09g075920, Csa09g077530, Csa09g078880, Csa09g078890, Csa09g079020, Csa09g079080, Csa09g079760, Csa09g079770, Csa09g079790, Csa09g080170, Csa09g085680, Csa09g086200, Csa09g086220, Csa09g086550, Csa09g086850, Csa09g087630, Csa09g088530, Csa09g094530, Csa09g094920, Csa09g097280, Csa09g098080, Csa09g098890,
Csa10g001050, Csa10g001060, Csa10g001420, Csa10g001780, Csa10g003060, Csa10g003240, Csa10g003660, Csa10g003680, Csa10g004450, Csa10g009600, Csa10g011230, Csa10g011250, Csa10g011410, Csa10g014330, Csa10g016470, Csa10g018780, Csa10g018850, Csa10g018860, Csa10g019500, Csa10g024470, Csa10g027300, Csa10g027630, Csa10g028580, Csa10g029380, Csa10g029650,
Csa10g029660, Csa10g032850, Csa10g034800, Csa10g040810, Csa10g040820, Csa10g042350, Csa11g001970, Csa11g002930, Csa11g003130, Csa11g005010, Csa11g005080, Csa11g012090, Csa11g012270, Csa11g014350, Csa11g015410, Csa11g015560, Csa11g015650, Csa11g019860, Csa11g020570, Csa11g020580, Csa11g021250, Csa11g023230, Csa11g025490, Csa11g025500, Csa11g030890,
Csa11g032740, Csa11g033430, Csa11g033440, Csa11g033640, Csa11g033890, Csa11g033900, Csa11g059300, Csa11g070350, Csa11g073640, Csa11g074040, Csa11g077030, Csa11g082400, Csa11g083430, Csa11g085120, Csa11g087300, Csa11g088070, Csa11g088300, Csa11g089160, Csa11g090030, Csa11g090040, Csa11g092600, Csa11g094420, Csa11g094780, Csa11g094790, Csa11g100700,
Csa11g101290, Csa11g102000, Csa11g102730, Csa11g103090, Csa11g103100, Csa11g103200, Csa11g104140, Csa12g001080, Csa12g001090, Csa12g001830, Csa12g003280, Csa12g003880, Csa12g004200, Csa12g004690, Csa12g004770, Csa12g015830, Csa12g016000, Csa12g022090, Csa12g022250, Csa12g026590, Csa12g030210, Csa12g037540, Csa12g037550, Csa12g041770, Csa12g042740,
Csa12g042790, Csa12g043130, Csa12g046980, Csa12g049820, Csa12g051150, Csa12g051540, Csa12g053140, Csa12g053150, Csa12g057330, Csa12g078040, Csa13g001140, Csa13g002560, Csa13g002570, Csa13g003200, Csa13g003830, Csa13g006450, Csa13g007230, Csa13g007660, Csa13g009360, Csa13g009610, Csa13g009890, Csa13g013540, Csa13g015530, Csa13g019190, Csa13g019610,
Csa13g024800, Csa13g027660, Csa13g030620, Csa13g034700, Csa13g037780, Csa13g038080, Csa13g043120, Csa13g048410, Csa13g048880, Csa13g050120, Csa13g050250, Csa13g053130, Csa13g053140, Csa13g053680, Csa13g055110, Csa13g057400, Csa14g001640, Csa14g002920, Csa14g002930, Csa14g004960, Csa14g005770, Csa14g010900, Csa14g011340, Csa14g011350, Csa14g012130,
Csa14g014520, Csa14g014850, Csa14g015930, Csa14g018280, Csa14g020680, Csa14g020690, Csa14g021310, Csa14g021440, Csa14g021460, Csa14g024050, Csa14g024290, Csa14g024800, Csa14g030310, Csa14g031280, Csa14g032050, Csa14g036240, Csa14g036250, Csa14g039420, Csa14g039430, Csa14g042810, Csa14g044070, Csa14g048880, Csa14g049230, Csa14g059920, Csa14g061720,
Csa14g064070, Csa14g064520, Csa15g001380, Csa15g001390, Csa15g002000, Csa15g002020, Csa15g002200, Csa15g003110, Csa15g003120, Csa15g006350, Csa15g009210, Csa15g009800, Csa15g009910, Csa15g009950, Csa15g011050, Csa15g015730, Csa15g018700, Csa15g020240, Csa15g020730, Csa15g020740, Csa15g023920, Csa15g024010, Csa15g024410, Csa15g024880, Csa15g026690,
Csa15g027100, Csa15g031370, Csa15g031530, Csa15g055460, Csa15g055530, Csa15g085830, Csa15g085840, Csa16g001390, Csa16g001640, Csa16g002390, Csa16g003620, Csa16g004120, Csa16g005490, Csa16g005700, Csa16g006250, Csa16g006460, Csa16g012700, Csa16g016660, Csa16g020170, Csa16g021590, Csa16g028320, Csa16g028430, Csa16g030840, Csa16g031730, Csa16g034700,
Csa16g034710, Csa16g035020, Csa16g035680, Csa16g035690, Csa16g038230, Csa16g038240, Csa16g039480, Csa16g045080, Csa16g045090, Csa16g045150, Csa16g046080, Csa16g047070, Csa16g047160, Csa16g048120, Csa16g048650, Csa16g050400, Csa16g051370, Csa16g051800, Csa16g051820, Csa16g052420, Csa16g056860, Csa17g001970, Csa17g003670, Csa17g003790, Csa17g003800,
Csa17g004040, Csa17g007530, Csa17g007790, Csa17g007940, Csa17g009920, Csa17g012970, Csa17g013450, Csa17g013460, Csa17g014290, Csa17g015220, Csa17g017070, Csa17g017220, Csa17g022140, Csa17g022150, Csa17g024240, Csa17g024750, Csa17g024920, Csa17g025310, Csa17g028580, Csa17g030150, Csa17g030550, Csa17g032430, Csa17g034230, Csa17g060940, Csa17g060950,
Csa17g088220, Csa17g089910, Csa17g092450, Csa17g093920, Csa17g098500, Csa18g002260, Csa18g009420, Csa18g011230, Csa18g013910, Csa18g021110, Csa18g022160, Csa18g022700, Csa18g023450, Csa18g025630, Csa18g025760, Csa18g026260, Csa18g028430, Csa18g029510, Csa18g029520, Csa18g029860, Csa18g033930, Csa18g034310, Csa18g034320, Csa18g036360, Csa18g038570,
Csa18g039970, Csa18g042230, Csa19g001440, Csa19g004650, Csa19g006440, Csa19g011850, Csa19g012000, Csa19g012030, Csa19g012040, Csa19g012260, Csa19g013140, Csa19g021540, Csa19g021990, Csa19g022000, Csa19g022430, Csa19g022830, Csa19g022840, Csa19g024910, Csa19g025710, Csa19g025720, Csa19g026960, Csa19g027120, Csa19g028900, Csa19g028960, Csa19g029200,
Csa19g035950, Csa19g048070, Csa19g048860, Csa19g048870, Csa20g002760, Csa20g005260, Csa20g005780, Csa20g006500, Csa20g009690, Csa20g013130, Csa20g016320, Csa20g018320, Csa20g021940, Csa20g024230, Csa20g024720, Csa20g026540, Csa20g035820, Csa20g041280, Csa20g048860, Csa20g057200, Csa20g066480, Csa20g071350, Csa20g081860, SUR1

Regulon: Csa11g053940 targets
